Glycine cleavage in Allochromatium vinosum DSM 180

Genome GCF_000025485.1 (Gammaproteobacteria); 5 of 5 orthologous groups present.

- GcvP1, Glycine cleavage system protein P (pyridoxal-binding), N-terminal domain (COG0403; EC 1.4.4.2): ALVIN_RS04530 (WP_012970134.1, 459 aa)
- GcvP2, Glycine cleavage system protein P (pyridoxal-binding), C-terminal domain (COG1003; EC 1.4.4.2): ALVIN_RS04520 (WP_012970132.1, 489 aa)
- GcvT, Glycine cleavage system protein T (aminomethyltransferase) (COG0404; EC 2.1.2.10): ALVIN_RS04540 (WP_012970136.1, 364 aa)
- GcvH, Glycine cleavage system protein H (lipoate-binding) (COG0509): ALVIN_RS04535 (WP_012970135.1, 130 aa)
- Lpd, Dihydrolipoyl dehydrogenase (COG1249; EC 1.8.1.4): ALVIN_RS03985 (WP_012970026.1, 574 aa), ALVIN_RS06530 (WP_012970534.1, 458 aa), ALVIN_RS12525 (WP_012971690.1, 465 aa)
